Organism: Sus scrofa

Inferred computationally, by protein orthology, from the curated human pathway; names of forms and residue numbers follow that pathway's proteins.

Steps, following the curated links (steps without a link are placed after those that make their inputs):

(1) MTRF1L (MTRF1a) or ICT1 binds stop codon in 55S ribosome:mRNA:peptidyl-tRNA
Reaction: 55S ribosome:mRNA (UAA,UAG stop codon):peptidyl-tRNA at P-site [mitochondrial inner membrane] + MTRF1L, ICT1 [mitochondrial matrix] + GTP [mitochondrial matrix] → 55S ribosome:mRNA (UAA,UAG stop codon):peptidyl-tRNA:MTRF1L:GTP [mitochondrial inner membrane]
Where:
  55S ribosome:mRNA (UAA,UAG stop codon):peptidyl-tRNA at P-site = complex of 55S ribosome, Ghost homologue of Polyadenylated mitochondrial mRNA (UAA,UAG stop codon), peptidyl-tRNA with elongated peptide
  55S ribosome = complex of 39S ribosomal subunit, 28S ribosomal subunit
  39S ribosomal subunit = complex of MRPL37, MRPL41, MRPL50, MRPL21, MRPL10, MRPL9, MRPL49, MRPL16, MRPL57, MRPL40, MRPL36, MRPL55, MRPL1, Ghost homologue of MT-TV, MRPL12, MRPL18, MRPL38, 2 OXA1L, MRPL35, MRPL2, MRPL44, MRPL42, MRPL43, GADD45GIP1, MRPL3, MRPL47, MRPL22, MRPL17, MRPL30, MRPL39, MRPL52, Ghost homologue of Mitochondrial 16S rRNA, MRPL23, MRPL4, MRPL20, MRPL54, MRPL34, MRPL28, MRPL32(1-188), MRPL51, MRPL24, MRPL46, MRPL11, MRPL14, Ghost homologue of MRPL53, MRPL13, MRPL15, MRPL48, MRPL58, MRPL19, Ghost homologue of MRPL27, MRPL45, MRPL33
  28S ribosomal subunit = complex of MRPS31, MRPS24, MRPS10, MRPS14, AURKAIP1, MRPS12, MRPS17, MRPS2, Ghost homologue of MRPS16, MRPS7, ERAL1, MRPS6, MRPS5, MRPS11, MRPS21, MRPS9, MRPS18A,B,C, A0A5G2QZ25, MRPS27, MRPS23, MRPS35, MRPS26, MRPS22, MRPS34, Ghost homologue of Mitochondrial 12S rRNA, MRPS15, PTCD3, MRPS30, MRPS33, MRPS25, MRPS28, KGD4, CHCHD1
  MRPS18A,B,C = any of MRPS18A, MRPS18B, MRPS18C
  MTRF1L, ICT1 = any of MTRF1L, MRPL58
  55S ribosome:mRNA (UAA,UAG stop codon):peptidyl-tRNA:MTRF1L:GTP = complex of 55S ribosome, MTRF1L, ICT1, Ghost homologue of Polyadenylated mitochondrial mRNA (UAA,UAG stop codon), peptidyl-tRNA with elongated peptide, GTP
References, PMID: 18429816, 25233460, 17803939
Leads to: step 2

(2) 55S ribosome:MTRF1L hydrolyzes peptidyl-tRNA bond and GTP is hydrolyzed
Reaction: 55S ribosome:mRNA (UAA,UAG stop codon):peptidyl-tRNA:MTRF1L:GTP [mitochondrial inner membrane] → Mitochondrial genome-encoded proteins terminated by UAA,UAG codons [mitochondrial inner membrane] + GDP [mitochondrial matrix] + 55S ribosome:mRNA (UAA,UAG stop codon):tRNA [mitochondrial inner membrane] + MTRF1L, ICT1 [mitochondrial matrix] + Pi [mitochondrial matrix]
Where:
  Mitochondrial genome-encoded proteins terminated by UAA,UAG codons = any of MT-ATP6, MT-ATP8, MT-CO3 (COX3), MT-CYB (CYTB), MT-ND1, MT-ND2, MT-ND3, MT-ND4, MT-ND4L, MT-ND5, nascent MT-CO2 (COX2)
  55S ribosome:mRNA (UAA,UAG stop codon):tRNA = complex of 55S ribosome, Ghost homologue of tRNA, Ghost homologue of Polyadenylated mitochondrial mRNA (UAA,UAG stop codon)
References, PMID: 18429816, 25233460, 17803939, 22172991, 20186120
Leads to: step 5

(3) MTRF1 and GTP bind 55S ribosome:MT-CO1,MT-ND6 mRNA:peptidyl-tRNA at P-site:tRNA at E-site
Reaction: 55S ribosome:MT-CO1,MT-ND6 mRNA:peptidyl-tRNA at P-site:tRNA at E-site [mitochondrial inner membrane] + GTP [mitochondrial matrix] + MTRF1 [mitochondrial matrix] → 55S ribosome:MT-CO1,MT-ND6 mRNA:peptidyl-tRNA:tRNA:MTRF1:GTP [mitochondrial inner membrane]
Where:
  55S ribosome:MT-CO1,MT-ND6 mRNA:peptidyl-tRNA at P-site:tRNA at E-site = complex of 55S ribosome, Ghost homologue of poly(A)-MT-CO1 mRNA,poly(A)-MT-ND6 mRNA, Ghost homologue of tRNA, peptidyl-tRNA with elongated peptide
  55S ribosome:MT-CO1,MT-ND6 mRNA:peptidyl-tRNA:tRNA:MTRF1:GTP = complex of 55S ribosome, Ghost homologue of poly(A)-MT-CO1 mRNA,poly(A)-MT-ND6 mRNA, Ghost homologue of tRNA, peptidyl-tRNA with elongated peptide, GTP, MTRF1
References, PMID: 37141370
Leads to: step 4

(4) 55S ribosome:MTRF1 hydrolyzes peptidyl-tRNA bond and GTP is hydrolyzed
Reaction: 55S ribosome:MT-CO1,MT-ND6 mRNA:peptidyl-tRNA:tRNA:MTRF1:GTP [mitochondrial inner membrane] → 55S ribosome:MT-CO1,MT-ND6 mRNA:tRNA [mitochondrial inner membrane] + GDP [mitochondrial matrix] + MT-CO1,MT-ND6 [mitochondrial inner membrane] + Pi [mitochondrial matrix] + MTRF1 [mitochondrial matrix]
Where:
  55S ribosome:MT-CO1,MT-ND6 mRNA:tRNA = complex of 55S ribosome, Ghost homologue of poly(A)-MT-CO1 mRNA,poly(A)-MT-ND6 mRNA, Ghost homologue of tRNA
  MT-CO1,MT-ND6 = any of nascent MT-CO1 (COX1), MT-ND6
References, PMID: 36302763, 37141370, 36596788, 38779770
Leads to: step 5

(5) MRRF binds 55S ribosome:mRNA:tRNA
Reaction: 55S ribosome:mRNA:tRNA [mitochondrial inner membrane] + MRRF [mitochondrial matrix] → 55S ribosome:mRNA:tRNA:MRRF [mitochondrial inner membrane]
Where:
  55S ribosome:mRNA:tRNA = complex of 55S ribosome, Ghost homologue of tRNA, Ghost homologue of Polyadenylated mitochondrial mRNA
  55S ribosome:mRNA:tRNA:MRRF = complex of 55S ribosome, Ghost homologue of tRNA, MRRF, Ghost homologue of Polyadenylated mitochondrial mRNA
References, PMID: 18782833

(6) Hydrolysis of GTP and dissociation of 28S and 39S subunits
Reaction: 55S ribosome:MRRF:GFM2:GTP [mitochondrial inner membrane] → GFM2:GDP [mitochondrial matrix] + MRRF [mitochondrial matrix] + 39S ribosomal subunit [mitochondrial inner membrane] + 28S ribosomal subunit [mitochondrial inner membrane] + Pi [mitochondrial matrix]
Catalysed by: 55S ribosome:MRRF:GFM2:GTP [mitochondrial inner membrane], GTPase activity (active unit: GFM2) (EC 3.6.5.-)
Where:
  55S ribosome:MRRF:GFM2:GTP = complex of GFM2:GTP, 55S ribosome, MRRF
  GFM2:GTP = complex of GFM2, GTP
  GFM2:GDP = complex of GFM2, GDP
References, PMID: 19716793

Members (99): A0A0M3KL56, A0A5G2QZ25, ATP6, ATP8, AURKAIP1, CHCHD1, COX1, COX2, COX3, CYTB, ERAL1, GADD45GIP1, GFM2, KGD4, MRPL1, MRPL10, MRPL11, MRPL12, MRPL13, MRPL14, MRPL15, MRPL16, MRPL17, MRPL18, MRPL19, MRPL2, MRPL20, MRPL21, MRPL22, MRPL23, MRPL24, MRPL28, MRPL3, MRPL30, MRPL32, MRPL33, MRPL34, MRPL35, MRPL36, MRPL37, MRPL38, MRPL39, MRPL4, MRPL40, MRPL41, MRPL42, MRPL43, MRPL44, MRPL45, MRPL46, MRPL47, MRPL48, MRPL49, MRPL50, MRPL51, MRPL52, MRPL54, MRPL55, MRPL57, MRPL58, MRPL9, MRPS10, MRPS11, MRPS12, MRPS14, MRPS15, MRPS17, MRPS18A, MRPS18B, MRPS18C, MRPS2, MRPS21, MRPS22, MRPS23, MRPS24, MRPS25, MRPS26, MRPS27, MRPS30, MRPS31, MRPS33, MRPS34, MRPS35, MRPS5, MRPS6, MRPS7, MRPS9, MRRF, MTRF1, MTRF1L, ND1, ND2, ND3, ND4, ND4L, ND5, ND6, OXA1L, PTCD3

Pathway: Mitochondrial translation termination
Reactome R-SSC-5419276; GO: mitochondrial translational termination (GO:0070126)

Part of: Mitochondrial translation

References, PMID: 21118119, 17803939, 22172991, 21873426